16bestgem Fragilariopsis cylindrus: 3,8-divinyl-chlorophyllide a biosynthesis I (aerobic, light-dependent)
Organism: Fragilariopsis cylindrus
6 reactions and 23 genes.

- 3,8-divinyl protochlorophyllide a + NADPH + H+ + hν → NADP+ + chlorophyllide a2 in the cytosol. NADPH:protochlorophyllide oxidoreductase, encoded by (FRACYDRAFT_159664) or (FRACYDRAFT_267731 and FRACYDRAFT_188173 and FRACYDRAFT_260140) or (FRACYDRAFT_188173) or (FRACYDRAFT_267731) or (FRACYDRAFT_236759 and FRACYDRAFT_242520).
- uroporphyrinogen-III + 4 H+ → coproporphyrinogen III + 4 CO2 in the cytosol. uroporphyrinogen III decarboxylase, encoded by (FRACYDRAFT_255808 and FRACYDRAFT_216482) or (FRACYDRAFT_268500) or (FRACYDRAFT_209393) or (FRACYDRAFT_205101) or (FRACYDRAFT_268500 and FRACYDRAFT_224546).
- coproporphyrinogen III + dioxygen + 2 H+ → protoporphyrinogen IX + 2 CO2 + 2 H2O in the cytosol. Coproporphyrinogen:oxygen oxidoreductase(decarboxylating), encoded by (FRACYDRAFT_267395) or (FRACYDRAFT_240805) or (FRACYDRAFT_267395 and FRACYDRAFT_240805) or (FRACYDRAFT_242067).
- protoporphyrinogen IX + 3 dioxygen → protoporphyrin IX + 3 hydrogen peroxide in the cytosol. protoporphyrinogen IX oxidase, encoded by FRACYDRAFT_261082.
- ATP + protoporphyrin IX + Mg2+ + H2O → 3 H+ + Mg-protoporphyrin + phosphate + ADP in the cytosol. protoporphyrin IX Mg-chelatase subunit H, encoded by (FRACYDRAFT_169081) or (FRACYDRAFT_261055) or (FRACYDRAFT_170289) or (FRACYDRAFT_269417) or (FRACYDRAFT_247844) or (FRACYDRAFT_228557) or (FRACYDRAFT_228557 and FRACYDRAFT_261055).
- S-adenosyl-L-methionine + Mg-protoporphyrin → S-adenosyl-L-homocysteine + magnesium-protoporphyrin IX 13-monomethyl ester in the cytosol. Mg-protoporphyrin IX methyltransferase, encoded by FRACYDRAFT_268444.